# Lipid metabolism > sphingolipid biosynthesis > ketosphinganine reductase (TSC10)

Organism: Glycine max
Source: MapMan bin assignment (PLAZA 5.0)

Genes assigned to this bin (2):
- LOC100789771 (3-dehydrosphinganine reductase TSC10A)
- LOC100804733 (3-dehydrosphinganine reductase TSC10A)

Identifier: 5.4.3
Parent bin: Lipid metabolism > sphingolipid biosynthesis
